Cog1
Organism: Rattus norvegicus (translated from human by orthology)
Evidence: text mining, prediction, high-throughput screens or automatic expansion of pathway diagrams; not curated as such by hand
Identifier: A0A8I6AFV4

Text-mined or predicted regulation:
Egr1 regulates transcription of Cog1 [PAZAR, DoRothEA confidence D; PMID 20690147]
Transcription factors without a cited paper, each regulates transcription of Cog1: A0A8I5ZMQ8, Foxa1 [ENCODE-proximal, PAZAR, DoRothEA confidence D]; A6IXY6, A6K7B1, Fosl2, Jund, Rad21, Yy1 [ENCODE-proximal]; E2f4, Esr1, Ets1, Fos, Gata3, Hnf4a, Mitf, Tal1, Tfap2c [PAZAR, DoRothEA confidence D]; Mbd1, Zhx2 [ReMap, DoRothEA confidence D]